One subsystem of EMBL GEMs Bacillus plakortidis DSM 19153, a genome-scale metabolic model of Bacillus plakortidis DSM 19153: 4 reactions and 1 gene.
The model file names no subsystems; reactions are grouped by the subsystem or pathway that their identifiers have in BiGG, VMH, KEGG or MetaCyc, so a group may be only a fragment of its pathway.

1. Alpha-glucuronidase, de-branching xylan
   H2O + Xylan (4 backbone units, 1 glcur side chain) ⇌ D-Glucuronate + Xylotetraose  (cytosol)

2. Exo-xylosidase
   3 H2O + Xylotetraose ⇌ 4 D-Xylose  (cytosol)
   Genes: WP_055735560.1

3. Exo-xylosidase
   2 H2O + Xylotriose ⇌ 3 D-Xylose  (cytosol)
   Genes: WP_055735560.1

4. Exo-xylosidase
   H2O + Xylobiose ⇌ 2 D-Xylose  (cytosol)
   Genes: WP_055735560.1

Subsystem: Xylan Metabolism